Organism: Spartinivicinus ruber S2-4-1H, genome GCF_011009015.1 (Gammaproteobacteria); 13 of 16 orthologous groups of one pathway present.

- GltA, Citrate synthase (COG0372; EC 2.3.3.16): G4Y78_RS17030 (WP_163834160.1, 374 aa), G4Y78_RS19010 (WP_163834526.1, 428 aa)
- AcnA, Aconitase A (COG1048; EC 4.2.1.3): G4Y78_RS13150 (WP_163833451.1, 890 aa)
- AcnB, Aconitase B (COG1049; EC 4.2.1.3): G4Y78_RS18715 (WP_163834469.1, 861 aa)
- Icd, Isocitrate dehydrogenase (COG0538; EC 1.1.1.42): G4Y78_RS11765 (WP_163833208.1, 419 aa)
- LeuB, Isocitrate dehydrogenase (COG0473; EC 1.1.1.42): G4Y78_RS18825 (WP_163834491.1, 359 aa)
- SucA, 2-oxoglutarate dehydrogenase complex, dehydrogenase (E1) component (COG0567; EC 1.2.4.2): G4Y78_RS18985 (WP_222937533.1, 945 aa)
- SucD, Succinyl-CoA synthetase, alpha subunit (COG0074; EC 6.2.1.5): G4Y78_RS18965 (WP_163834518.1, 291 aa)
- SucC, Succinyl-CoA synthetase, beta subunit (COG0045; EC 6.2.1.5): G4Y78_RS18970 (WP_163834519.1, 388 aa)
- SdhA, Succinate dehydrogenase, flavoprotein subunit (COG1053; EC 1.3.5.1): G4Y78_RS18995 (WP_163834523.1, 590 aa)
- SdhB/FrdB, Succinate dehydrogenase, Fe-S protein subunit (COG0479; EC 1.3.5.1): G4Y78_RS18990 (WP_163834522.1, 235 aa)
- TtdA, Fumarate hydratase class I, N-terminal domain (COG1951; EC 4.2.1.2): G4Y78_RS23045 (WP_163835236.1, 506 aa)
- FumA, Fumarate hydratase class I, C-terminal domain (COG1838; EC 4.2.1.2): G4Y78_RS23045 (WP_163835236.1, 506 aa)
- FumC, Fumarase hydratase, class II (COG0114; EC 4.2.1.2): G4Y78_RS22275 (WP_163835095.1, 460 aa)
Not found in this genome: IcdM (COG2838), Mdh (COG0039), AllD (COG2055)

Pathway or system: TCA cycle.
